Fe-Mo cofactor biosynthesis in Bradyrhizobium pachyrhizi

Class: Cofactor biosynthesis. Proteins placed by automatic annotation (unreviewed entries).

Other members. Genes: nifN (GPL21_37545, A0A844SUW5), nifE (GPL21_37540, A0A844SWL9), nifB (GPL21_37610, A0A844T6P8)
